Minicystis-rosea (paromita98/RECONSTRUCTION-OF-GENOME-SCALE-METABOLIC-MODEL): phosphatidylcholine biosynthesis III
Organism: Minicystis rosea
3 reactions.

reaction | equation | compartment | EC | gene rule | PMID
rxn01478_c0: S-Adenosyl-L-methionine:ethanolamine-phosphate N-methyltransferase | S-Adenosyl-L-methionine + Phosphoethanolamine <-> H+ + S-Adenosyl-homocysteine + N-Methylethanolamine phosphate | cytosol | 2.1.1.103 | - | -
rxn04682_c0: S-Adenosyl-L-methionine:phosphodimethylethanolamine N-methyltransferase | H+ + S-Adenosyl-homocysteine + Phosphocholine -> S-Adenosyl-L-methionine + Phosphodimethylethanolamine | cytosol | 2.1.1.103 | - | -
rxn04681_c0: S-Adenosyl-L-methionine:methylethanolamine phosphate N-methyltransferase | S-Adenosyl-L-methionine + N-Methylethanolamine phosphate -> H+ + S-Adenosyl-homocysteine + Phosphodimethylethanolamine | cytosol | 2.1.1.103 | - | -